RNA processing > RNA surveillance > exosome complex > associated co-factor activities > exoribonuclease (RRP6L)
Beta vulgaris, MapMan bin assignment (PLAZA 5.0)

Identifier: 16.4.1.2.1
Parent bin: RNA processing > RNA surveillance > exosome complex > associated co-factor activities

Genes assigned to this bin (3):
- EL10Ac2g04414
- EL10Ac5g11731
- EL10Ac9g20670
